pyrimidine nucleobases salvage I

Organism: Rhodobacter sphaeroides 2.4.1
Source: GCF_000012905Cyc 28.1 (computationally predicted pathway/genome database)

Identifier: PWY-7183
Synonyms: uracil salvage
Pathway class: Pyrimidine Nucleotide Salvage
Part of: superpathway of pyrimidine nucleobases salvage; pyrimidine nucleobases salvage II
Linked pathways: UMP -> UTP and CTP de novo biosynthesis
Evidence: computational

Reaction steps:
1. 5-phospho-α-D-ribose 1-diphosphate + uracil => diphosphate + UMP (EC 2.4.2.9; URACIL-PRIBOSYLTRANS-RXN)
   enzyme: uracil phosphoribosyltransferase, encoded by RSP_1598

Genes (1): RSP_1598
